AGORA2 Lactobacillus pobuzihii E100301 KCTC 13174: Fatty acid oxidation
Organism: Lactobacillus pobuzihii E100301 KCTC 13174
8 reactions and 5 genes.
Reactions are grouped by the subsystem they have in other AGORA2 strains.

reaction | equation | compartment | EC | gene rule | PMID
acetyl-CoA C-acyltransferase (butanoyl-CoA) (r) | Acetyl-CoA + Butanoyl-CoA <-> 3-Oxohexanoyl-CoA + CoA | cytoplasm | 2.3.1.16 | LACPOB_RS0104335 or LACPOB_RS0104335 | -
acetyl-CoA C-acyltransferase (hexanoyl-CoA) (r) | Acetyl-CoA + Hexanoyl-CoA (n-C6:0CoA) <-> 3-Oxooctanoyl-CoA + CoA | cytoplasm | 2.3.1.16 | LACPOB_RS0104335 | -
acetyl-CoA C-acyltransferase (octanoyl-CoA) (r) | Acetyl-CoA + Octanoyl-CoA (n-C8:0CoA) <-> 3-Oxodecanoyl-CoA + CoA | cytoplasm | 2.3.1.16 | LACPOB_RS0104335 | -
acetyl-CoA C-acyltransferase (decanoyl-CoA) (r) | Acetyl-CoA + Decanoyl-CoA (n-C10:0CoA) <-> 3-Oxododecanoyl-CoA + CoA | cytoplasm | 2.3.1.16 | LACPOB_RS0104335 | -
acetyl-CoA C-acyltransferase (dodecanoyl-CoA) (r) | Acetyl-CoA + Dodecanoyl-CoA (n-C12:0CoA) <-> 3-Oxotetradecanoyl-CoA + CoA | cytoplasm | 2.3.1.16 | LACPOB_RS0104335 | -
acetyl-CoA C-acyltransferase (tetradecanoyl-CoA) (r) | Acetyl-CoA + Tetradecanoyl-CoA (n-C14:0CoA) <-> 3-oxopalmitoyl-CoA(4-) + CoA | cytoplasm | 2.3.1.16 | LACPOB_RS0104335 | -
Acetyl Coenzyme A Acp Transacylase | acyl carrier protein + Acetyl-CoA <-> Acetyl-ACP + CoA | cytoplasm | 2.3.1.38 | (LACPOB_RS0102825 or LACPOB_RS0102490) and LACPOB_RS0102805 | -
Malonyl Coenzyme A-Acp Transacylase | acyl carrier protein + Malonyl-CoA <-> CoA + Malonyl-[acyl-carrier protein] | cytoplasm | 2.3.1.85 | LACPOB_RS0102815 | -